One subsystem of AGORA2 Alcaligenes faecalis ZD02, a genome-scale metabolic model of Alcaligenes faecalis ZD02, version 2.01: 14 reactions and 19 genes.

- 2 Acetyl-CoA ⇌ Acetoacetyl-CoA + CoA in the cytosol. Acetyl Coenzyme A C-Acetyltransferase (EC 2.3.1.9), encoded by (Alcaligenes_faecalis_ZD02__.RAST.CDS.1117 or Alcaligenes_faecalis_ZD02__.RAST.CDS.140 or Alcaligenes_faecalis_ZD02__.RAST.CDS.2469 or Alcaligenes_faecalis_ZD02__.RAST.CDS.2239 or Alcaligenes_faecalis_ZD02__.RAST.CDS.2011 or Alcaligenes_faecalis_ZD02__.RAST.CDS.139 or Alcaligenes_faecalis_ZD02__.RAST.CDS.883) or (Alcaligenes_faecalis_ZD02__.RAST.CDS.883 or Alcaligenes_faecalis_ZD02__.RAST.CDS.2469 or Alcaligenes_faecalis_ZD02__.RAST.CDS.2239 or Alcaligenes_faecalis_ZD02__.RAST.CDS.140 or Alcaligenes_faecalis_ZD02__.RAST.CDS.139 or Alcaligenes_faecalis_ZD02__.RAST.CDS.3379).
- chorismate + L-glutamine → anthranilate + L-glutamate + H+ + Pyruvate in the cytosol. anthranilate synthase (EC 4.1.3.27), encoded by Alcaligenes_faecalis_ZD02__.RAST.CDS.1872 and Alcaligenes_faecalis_ZD02__.RAST.CDS.1873.
- anthranilate + 5-Phospho-alpha-D-ribose 1-diphosphate → Diphosphate + N-(5-Phospho-D-ribosyl)anthranilate in the cytosol. anthranilate phosphoribosyltransferase (EC 2.4.2.18), encoded by Alcaligenes_faecalis_ZD02__.RAST.CDS.1874.
- N-(5-Phospho-D-ribosyl)anthranilate ⇌ 1-(2-Carboxyphenylamino)-1-deoxy-D-ribulose 5-phosphate in the cytosol. phosphoribosylanthranilate isomerase (EC 5.3.1.24), encoded by Alcaligenes_faecalis_ZD02__.RAST.CDS.207.
- 1-(2-Carboxyphenylamino)-1-deoxy-D-ribulose 5-phosphate + H+ → C-(3-Indolyl)-glycerol 3-phosphate + CO2 + H2O in the cytosol. indole-3-glycerol-phosphate synthase (EC 4.1.1.48), encoded by Alcaligenes_faecalis_ZD02__.RAST.CDS.1875.
- C-(3-Indolyl)-glycerol 3-phosphate + L-serine → Glyceraldehyde 3-phosphate + H2O + L-tryptophan in the cytosol. tryptophan synthase (indoleglycerol phosphate) (EC 4.2.1.20), encoded by Alcaligenes_faecalis_ZD02__.RAST.CDS.693 and Alcaligenes_faecalis_ZD02__.RAST.CDS.694.
- C-(3-Indolyl)-glycerol 3-phosphate ⇌ Glyceraldehyde 3-phosphate + Indole in the cytosol. (1S,2R)-1-C-(indol-3-yl)glycerol 3-phosphate (EC 4.2.1.20), encoded by Alcaligenes_faecalis_ZD02__.RAST.CDS.693 and Alcaligenes_faecalis_ZD02__.RAST.CDS.694.
- Indole + L-serine → H2O + L-tryptophan in the cytosol. tryptophan synthase (indole) (EC 4.2.1.122, 4.2.1.20), encoded by Alcaligenes_faecalis_ZD02__.RAST.CDS.693 and Alcaligenes_faecalis_ZD02__.RAST.CDS.694.
- O2 + L-tryptophan → CO2 + H2O + Indole-3-acetamide in the cytosol. Tryptophan 2-monooxygenase (EC 1.13.12.3), encoded by Alcaligenes_faecalis_ZD02__.RAST.CDS.1226.
- H2O + L-tryptophan → Indole + Ammonium + Pyruvate in the cytosol. Tryptophanase (L-tryptophan) irreversible, no gene assigned.
- O2 + L-tryptophan → N-formyl-L-kynurenine in the cytosol. L-Tryptophan:Oxygen 2, 3-Oxidoreductase (Decyclizing) (EC 1.13.11.11, 1.13.11.52), encoded by Alcaligenes_faecalis_ZD02__.RAST.CDS.2419.
- N-formyl-L-kynurenine + H2O → L-kynurenine + Formate + H+ in the cytosol. N-Formyl-L-Kynurenine Amidohydrolase (EC 3.5.1.9), encoded by Alcaligenes_faecalis_ZD02__.RAST.CDS.2418.
- chorismate + Ammonium → anthranilate + H2O + H+ + Pyruvate in the cytosol. anthranilate synthase 2 (EC 4.1.3.27), encoded by Alcaligenes_faecalis_ZD02__.RAST.CDS.1873 and Alcaligenes_faecalis_ZD02__.RAST.CDS.1872.
- H2O + 3-hydroxy-L-kynurenine → 3-hydroxyanthranilate + L-alanine in the cytosol. 3-Hydroxy-L-Kynurenine Hydrolase (EC 3.7.1.3), encoded by Alcaligenes_faecalis_ZD02__.RAST.CDS.1670.

Genes: Alcaligenes_faecalis_ZD02__.RAST.CDS.1117, Alcaligenes_faecalis_ZD02__.RAST.CDS.140, Alcaligenes_faecalis_ZD02__.RAST.CDS.2469, Alcaligenes_faecalis_ZD02__.RAST.CDS.2239, Alcaligenes_faecalis_ZD02__.RAST.CDS.2011, Alcaligenes_faecalis_ZD02__.RAST.CDS.139, Alcaligenes_faecalis_ZD02__.RAST.CDS.883, Alcaligenes_faecalis_ZD02__.RAST.CDS.3379, Alcaligenes_faecalis_ZD02__.RAST.CDS.1874, Alcaligenes_faecalis_ZD02__.RAST.CDS.1872, Alcaligenes_faecalis_ZD02__.RAST.CDS.1873, Alcaligenes_faecalis_ZD02__.RAST.CDS.2418, Alcaligenes_faecalis_ZD02__.RAST.CDS.1670, Alcaligenes_faecalis_ZD02__.RAST.CDS.1875, Alcaligenes_faecalis_ZD02__.RAST.CDS.1226, Alcaligenes_faecalis_ZD02__.RAST.CDS.207, Alcaligenes_faecalis_ZD02__.RAST.CDS.2419, Alcaligenes_faecalis_ZD02__.RAST.CDS.693, Alcaligenes_faecalis_ZD02__.RAST.CDS.694

Subsystem: Tryptophan metabolism